Organism: Homo sapiens
Evidence: text mining, prediction, high-throughput screens or automatic expansion of pathway diagrams; not curated as such by hand

Text-mined or predicted regulation:
1. NCOA3 (Nuclear receptor coactivator 3) induces transcription of [this gene product] [ExTRI; PMID 11358796, 19305643]
2. AR (Androgen receptor) induces transcription of [this gene product] [ExTRI; PMID 19305643]
3. ESR1 (Estrogen receptor) induces transcription of [this gene product] [ExTRI; PMID 20160136]
4. ESR2 (Estrogen receptor beta) induces transcription of [this gene product] [ExTRI; PMID 20160136]
5. NCOA1 (Nuclear receptor coactivator 1) induces transcription of [this gene product] [ExTRI; PMID 19305643]
6. NCOA2 (Nuclear receptor coactivator 2) induces transcription of [this gene product] [ExTRI; PMID 19305643]
7. RORA (Nuclear receptor ROR-alpha) induces transcription of [this gene product] [ExTRI; PMID 19887649]
8. THRA (Thyroid hormone receptor alpha) induces transcription of [this gene product] [ExTRI; PMID 12034878]
9. Transcription factors without a cited paper, each regulates transcription of [this gene product]: ETS1, FOS, STAT1, TP53, VDR [PAZAR, DoRothEA confidence D]

Target: SRA1
Identifier: Q9HD15
Protein name: Steroid receptor RNA activator 1